Organism: Chromatocurvus halotolerans. Proteins placed by automatic annotation (unreviewed entries).

Sub-pathway: biotin from 7,8-diaminononanoate
Step 2 of 2: biotin synthase (EC 2.8.1.6). Genes: bioB (EV688_104199, A0A4R2KSK9)
  (4R,5S)-dethiobiotin + (sulfur carrier)-SH + 2 reduced [2Fe-2S]-[ferredoxin] + 2 S-adenosyl-L-methionine = (sulfur carrier)-H + biotin + 2 5'-deoxyadenosine + 2 L-methionine + 2 oxidized [2Fe-2S]-[ferredoxin] [RHEA:22060]

Pathway: biotin biosynthesis (cofactor biosynthesis) in Chromatocurvus halotolerans.
